Transport, periplasmatic in Acinetobacter calcoaceticus RUH2202 (part 2 of 2)
Subsystem of AGORA2 Acinetobacter calcoaceticus RUH2202, a genome-scale metabolic model of Acinetobacter calcoaceticus RUH2202, version 2.01. It holds 306 reactions.

149. Glycyl-L-tyrosine transport via ABC system, periplasmatic
   ATP [cytosol] + Glycyl-L-tyrosine [periplasm] + H2O [cytosol] -> ADP [cytosol] + Glycyl-L-tyrosine [cytosol] + H+ [cytosol] + phosphate [cytosol]

150. Glycine diffusion extracellular to periplasm
   Glycine [extracellular space] <-> Glycine [periplasm]

151. Glycine Reversible Transport via Proton Symport, periplasmatic
   Glycine [periplasm] + H+ [periplasm] <-> Glycine [cytosol] + H+ [cytosol]

152. Water diffusion extracellular to periplasm
   H2O [extracellular space] <-> H2O [periplasm]

153. H2O Transport via Diffusion, periplasmatic
   H2O [periplasm] <-> H2O [cytosol]

154. Malonate diffusion extracellular to periplasm
   Malonate [extracellular space] <-> Malonate [periplasm]

155. Transport of malonate [extraorganism-cytosol](secondary symport), periplasmatic
   Malonate [periplasm] + Sodium [periplasm] <-> Malonate [cytosol] + Sodium [cytosol]

156. Hexadecanoate (n-C16:0) diffusion extracellular to periplasm
   Hexadecanoate (n-C16:0) [extracellular space] <-> Hexadecanoate (n-C16:0) [periplasm]

157. Hexadecanoate transport via proton symport, periplasmatic
   H+ [periplasm] + Hexadecanoate (n-C16:0) [periplasm] -> H+ [cytosol] + Hexadecanoate (n-C16:0) [cytosol]

158. hexanesulfonate diffusion extracellular to periplasm
   hexanesulfonate [extracellular space] <-> hexanesulfonate [periplasm]

159. hexanesulfonate transport via ABC system, periplasmatic
   ATP [cytosol] + H2O [cytosol] + hexanesulfonate [periplasm] -> ADP [cytosol] + H+ [cytosol] + hexanesulfonate [cytosol] + phosphate [cytosol]

160. Mercury (Hg+2) ABC transporter, periplasmatic
   ATP [cytosol] + H2O [cytosol] + Hg2+ [cytosol] -> ADP [cytosol] + H+ [cytosol] + Hg2+ [periplasm] + phosphate [cytosol]

161. Hg2+ diffusion extracellular to periplasm
   Hg2+ [extracellular space] <-> Hg2+ [periplasm]

162. L-histidine diffusion extracellular to periplasm
   L-histidine [extracellular space] <-> L-histidine [periplasm]

163. Transport of L-Histidine by Y+ Transporter, periplasmatic
   L-histidine [cytosol] <-> L-histidine [periplasm]

164. L-histidine transport via ABC system, periplasmatic, EC 3.6.3.21
   ATP [cytosol] + H2O [cytosol] + L-histidine [periplasm] -> ADP [cytosol] + H+ [cytosol] + L-histidine [cytosol] + phosphate [cytosol]

165. L histidine transport in via proton symport, periplasmatic
   H+ [periplasm] + L-histidine [periplasm] -> H+ [cytosol] + L-histidine [cytosol]

166. Hypoxanthine diffusion extracellular to periplasm
   Hypoxanthine [extracellular space] <-> Hypoxanthine [periplasm]

167. Hypoxanthine Transport, periplasmatic
   Hypoxanthine [periplasm] <-> Hypoxanthine [cytosol]

168. proton diffusion extracellular to periplasm
   H+ [extracellular space] <-> H+ [periplasm]

169. L-isoleucine diffusion extracellular to periplasm
   L-isoleucine [extracellular space] <-> L-isoleucine [periplasm]

170. L-isoleucine reversible transport via proton symport, periplasmatic
   H+ [periplasm] + L-isoleucine [periplasm] <-> H+ [cytosol] + L-isoleucine [cytosol]

171. Transport of L-Isoleucine  via Sodium Symport, periplasmatic
   L-isoleucine [periplasm] + Sodium [periplasm] -> L-isoleucine [cytosol] + Sodium [cytosol]

172. Isethionic acid diffusion extracellular to periplasm
   Isethionic acid [extracellular space] <-> Isethionic acid [periplasm]

173. isethionate transport via ABC system, periplasmatic
   ATP [cytosol] + H2O [cytosol] + Isethionic acid [periplasm] -> ADP [cytosol] + H+ [cytosol] + Isethionic acid [cytosol] + phosphate [cytosol]

174. D-lactate diffusion extracellular to periplasm
   D-lactate [extracellular space] <-> D-lactate [periplasm]

175. D-Lactate Transport via Proton Symport, periplasmatic
   H+ [periplasm] + D-lactate [periplasm] <-> H+ [cytosol] + D-lactate [cytosol]

176. L-lactate diffusion extracellular to periplasm
   L-lactate [extracellular space] <-> L-lactate [periplasm]

177. L-Lactate Reversible Transport via Proton Symport, periplasmatic
   H+ [periplasm] + L-lactate [periplasm] <-> H+ [cytosol] + L-lactate [cytosol]

178. L-cysteate(1-) diffusion extracellular to periplasm
   L-cysteate(1-) [extracellular space] <-> L-cysteate(1-) [periplasm]

179. L-cysteate transport via ABC system, periplasmatic
   L-cysteate(1-) [periplasm] + ATP [cytosol] + H2O [cytosol] -> L-cysteate(1-) [cytosol] + ADP [cytosol] + H+ [cytosol] + phosphate [cytosol]

180. L-leucine diffusion extracellular to periplasm
   L-leucine [extracellular space] <-> L-leucine [periplasm]

181. L-leucine reversible transport via proton symport, periplasmatic
   H+ [periplasm] + L-leucine [periplasm] <-> H+ [cytosol] + L-leucine [cytosol]

182. Transport of L-Leucine via Sodium Symport, periplasmatic
   L-leucine [periplasm] + Sodium [periplasm] -> L-leucine [cytosol] + Sodium [cytosol]

183. L-lysine diffusion extracellular to periplasm
   L-lysine [extracellular space] <-> L-lysine [periplasm]

184. L-lysine transport out via proton antiport (cytoplasm to extracellular), periplasmatic
   H+ [periplasm] + L-lysine [cytosol] -> H+ [cytosol] + L-lysine [periplasm]

185. Maltose diffusion extracellular to periplasm
   Maltose [extracellular space] <-> Maltose [periplasm]

186. maltose transport via PEP:Pyr PTS, periplasmatic
   Maltose [periplasm] + Phosphoenolpyruvate [cytosol] -> Maltose 6-phosphate [cytosol] + Pyruvate [cytosol]

187. (S)-malate(2-) diffusion extracellular to periplasm
   L-malate [extracellular space] <-> L-malate [periplasm]

188. na1[c]/malate symporter, periplasmatic
   L-malate [periplasm] + Sodium [periplasm] <-> L-malate [cytosol] + Sodium [cytosol]

189. L-malate reversible transport via proton symport, periplasmatic
   H+ [periplasm] + L-malate [periplasm] <-> H+ [cytosol] + L-malate [cytosol]

190. Malate transport via proton symport (2 H), periplasmatic
   2 H+ [periplasm] + L-malate [periplasm] -> 2 H+ [cytosol] + L-malate [cytosol]

191. D-Mannose diffusion extracellular to periplasm
   D-Mannose [extracellular space] <-> D-Mannose [periplasm]

192. D-mannose transport via PEP:Pyr PTS, periplasmatic
   D-Mannose [periplasm] + Phosphoenolpyruvate [cytosol] -> D-Mannose 6-phosphate [cytosol] + Pyruvate [cytosol]

193. methanol diffusion extracellular to periplasm
   methanol [extracellular space] <-> methanol [periplasm]

194. Methanol Diffusion, periplasmatic
   methanol [periplasm] <-> methanol [cytosol]

195. L-methionyl-L-alanine diffusion extracellular to periplasm
   L-methionyl-L-alanine [extracellular space] <-> L-methionyl-L-alanine [periplasm]

196. L-methionyl-L-alanine transport via ABC system, periplasmatic
   ATP [cytosol] + H2O [cytosol] + L-methionyl-L-alanine [periplasm] -> ADP [cytosol] + H+ [cytosol] + L-methionyl-L-alanine [cytosol] + phosphate [cytosol]

197. L-methionine-R-sulfoxide diffusion extracellular to periplasm
   L-methionine-R-sulfoxide [extracellular space] <-> L-methionine-R-sulfoxide [periplasm]

198. L-methionine R-oxide transport via ABC system, periplasmatic
   ATP [cytosol] + H2O [cytosol] + L-methionine-R-sulfoxide [periplasm] -> ADP [cytosol] + H+ [cytosol] + L-methionine-R-sulfoxide [cytosol] + phosphate [cytosol]

199. L-Methionine Sulfoxide diffusion extracellular to periplasm
   L-Methionine Sulfoxide [extracellular space] <-> L-Methionine Sulfoxide [periplasm]

200. L-methionine S-oxide transport via ABC system, periplasmatic
   ATP [cytosol] + H2O [cytosol] + L-Methionine Sulfoxide [periplasm] -> ADP [cytosol] + H+ [cytosol] + L-Methionine Sulfoxide [cytosol] + phosphate [cytosol]

201. D-Methionine diffusion extracellular to periplasm
   D-Methionine [extracellular space] <-> D-Methionine [periplasm]

202. D-methionine transport via ABC system, periplasmatic
   ATP [cytosol] + H2O [cytosol] + D-Methionine [periplasm] -> ADP [cytosol] + H+ [cytosol] + D-Methionine [cytosol] + phosphate [cytosol]

203. L-methionine diffusion extracellular to periplasm
   L-methionine [extracellular space] <-> L-methionine [periplasm]

204. L-methionine transport via ABC system, periplasmatic
   ATP [cytosol] + H2O [cytosol] + L-methionine [periplasm] -> ADP [cytosol] + H+ [cytosol] + L-methionine [cytosol] + phosphate [cytosol]

205. magnesium diffusion extracellular to periplasm
   magnesium [extracellular space] <-> magnesium [periplasm]

206. magnesium transport via ABC system, periplasmatic
   ATP [cytosol] + H2O [cytosol] + magnesium [periplasm] -> ADP [cytosol] + H+ [cytosol] + magnesium [cytosol] + phosphate [cytosol]

207. magnesium transport in/out via permease (no H+), periplasmatic
   magnesium [cytosol] <-> magnesium [periplasm]

208. Menaquinone Secretion/ Uptake (Menaquinone 8), periplasmatic
   Menaquinone 8 [cytosol] <-> Menaquinone 8 [periplasm]

209. Menaquinone 8 diffusion extracellular to periplasm
   Menaquinone 8 [extracellular space] <-> Menaquinone 8 [periplasm]

210. Mn2+ diffusion extracellular to periplasm
   Mn2+ [extracellular space] <-> Mn2+ [periplasm]

211. manganese transport in via proton symport, periplasmatic
   H+ [periplasm] + Mn2+ [periplasm] -> H+ [cytosol] + Mn2+ [cytosol]

212. D-Mannitol diffusion extracellular to periplasm
   D-Mannitol [extracellular space] <-> D-Mannitol [periplasm]

213. mannitol transport via PEP:Pyr PTS, periplasmatic
   D-Mannitol [periplasm] + Phosphoenolpyruvate [cytosol] -> D-Mannitol 1-phosphate [cytosol] + Pyruvate [cytosol]

214. 3-(n-Morpholino)Propanesulfonic Acid diffusion extracellular to periplasm
   3-(n-Morpholino)Propanesulfonic Acid [extracellular space] <-> 3-(n-Morpholino)Propanesulfonic Acid [periplasm]

215. MOPS transport via ABC system, periplasmatic
   ATP [cytosol] + H2O [cytosol] + 3-(n-Morpholino)Propanesulfonic Acid [periplasm] -> ADP [cytosol] + H+ [cytosol] + 3-(n-Morpholino)Propanesulfonic Acid [cytosol] + phosphate [cytosol]

216. methanesulfonate diffusion extracellular to periplasm
   methanesulfonate [extracellular space] <-> methanesulfonate [periplasm]

217. methanesulfonate transport via ABC system (periplasm), periplasmatic
   ATP [cytosol] + H2O [cytosol] + methanesulfonate [periplasm] -> ADP [cytosol] + H+ [cytosol] + methanesulfonate [cytosol] + phosphate [cytosol]

218. Sodium diffusion extracellular to periplasm
   Sodium [extracellular space] <-> Sodium [periplasm]

219. Nicotinate diffusion extracellular to periplasm
   Nicotinate [extracellular space] <-> Nicotinate [periplasm]

220. Uptake of Nicotinic Acid , periplasmatic
   Nicotinate [periplasm] -> Nicotinate [cytosol]

221. Nitrosochloramphenicol diffusion extracellular to periplasm
   Nitrosochloramphenicol [extracellular space] <-> Nitrosochloramphenicol [periplasm]

222. Nitrosochloramphenicol transport, reversible, hypothetical reaction, periplasmatic
   Nitrosochloramphenicol [periplasm] <-> Nitrosochloramphenicol [cytosol]

223. Transport of Ammonium ion, periplasmatic
   Ammonium [periplasm] <-> Ammonium [cytosol]

224. Ammonium diffusion extracellular to periplasm
   Ammonium [extracellular space] <-> Ammonium [periplasm]

225. NMN diffusion extracellular to periplasm
   NMN [extracellular space] <-> NMN [periplasm]

226. NMN permease, periplasmatic
   NMN [periplasm] -> NMN [cytosol]

227. Nitrite diffusion extracellular to periplasm
   Nitrite [extracellular space] <-> Nitrite [periplasm]

228. Nitrate diffusion extracellular to periplasm
   Nitrate [extracellular space] <-> Nitrate [periplasm]

229. nitrate transport via ABC system, periplasmatic, EC 3.6.3.26
   ATP [cytosol] + H2O [cytosol] + Nitrate [periplasm] -> ADP [cytosol] + H+ [cytosol] + Nitrate [cytosol] + phosphate [cytosol]

230. nitrate transport in via proton symport, periplasmatic
   H+ [periplasm] + Nitrate [periplasm] -> H+ [cytosol] + Nitrate [cytosol]

231. Nitrazepam, Benzalin, Neozepam diffusion extracellular to periplasm
   Nitrazepam, Benzalin, Neozepam [extracellular space] <-> Nitrazepam, Benzalin, Neozepam [periplasm]

232. Nitrazepam transport, reversible, hypothetical reaction, periplasmatic
   Nitrazepam, Benzalin, Neozepam [periplasm] <-> Nitrazepam, Benzalin, Neozepam [cytosol]

233. O2 transport in via diffusion, periplasmatic
   O2 [periplasm] -> O2 [cytosol]

234. O2 diffusion extracellular to periplasm
   O2 [extracellular space] <-> O2 [periplasm]

235. octadecanoate (n-C18:0) diffusion extracellular to periplasm
   octadecanoate (n-C18:0) [extracellular space] <-> octadecanoate (n-C18:0) [periplasm]

236. Octadecanoate transport via proton symport, periplasmatic
   H+ [periplasm] + octadecanoate (n-C18:0) [periplasm] -> H+ [cytosol] + octadecanoate (n-C18:0) [cytosol]

237. Oxalate secretion by diffusion, periplasmatic
   oxalate(2-) [cytosol] -> oxalate(2-) [periplasm]

238. oxalate(2-) diffusion extracellular to periplasm
   oxalate(2-) [extracellular space] <-> oxalate(2-) [periplasm]

239. phenylacetate diffusion extracellular to periplasm
   phenylacetate [extracellular space] <-> phenylacetate [periplasm]

240. phenylacetate transport in via proton symporter, periplasmatic
   H+ [periplasm] + phenylacetate [periplasm] <-> H+ [cytosol] + phenylacetate [cytosol]

241. Lead diffusion extracellular to periplasm
   Lead [extracellular space] <-> Lead [periplasm]

242. Lead (Pb+2) ABC transporter, periplasmatic
   ATP [cytosol] + H2O [cytosol] + Lead [cytosol] -> ADP [cytosol] + H+ [cytosol] + Lead [periplasm] + phosphate [cytosol]

243. Protoheme diffusion extracellular to periplasm
   Protoheme [extracellular space] <-> Protoheme [periplasm]

244. Heme transport via ABC system, periplasmatic
   ATP [cytosol] + H2O [cytosol] + Protoheme [periplasm] -> ADP [cytosol] + H+ [cytosol] + Protoheme [cytosol] + phosphate [cytosol]

245. L-phenylalanine diffusion extracellular to periplasm
   L-phenylalanine [extracellular space] <-> L-phenylalanine [periplasm]

246. L-phenylalanine reversible transport via proton symport, periplasmatic
   H+ [periplasm] + L-phenylalanine [periplasm] <-> H+ [cytosol] + L-phenylalanine [cytosol]

247. keto-phenylpyruvate diffusion extracellular to periplasm
   keto-phenylpyruvate [extracellular space] <-> keto-phenylpyruvate [periplasm]

248. Phenylpyruvate transport in via proton symport reversible, periplasmatic
   H+ [periplasm] + keto-phenylpyruvate [periplasm] <-> H+ [cytosol] + keto-phenylpyruvate [cytosol]

249. Pimelate diffusion extracellular to periplasm
   Pimelate [extracellular space] <-> Pimelate [periplasm]

250. pimelate transport via diffusion, reversible, periplasmatic
   Pimelate [periplasm] <-> Pimelate [cytosol]

251. phosphate transport via ABC system, periplasmatic
   ATP [cytosol] + H2O [cytosol] + phosphate [periplasm] -> ADP [cytosol] + H+ [cytosol] + 2 phosphate [cytosol]

252. PIt6b irreversible, periplasmatic
   H+ [periplasm] + phosphate [periplasm] -> H+ [cytosol] + phosphate [cytosol]

253. PIt7ir, periplasmatic
   3 Sodium [periplasm] + phosphate [periplasm] -> 3 Sodium [cytosol] + phosphate [cytosol]

254. hydrogenphosphate diffusion extracellular to periplasm
   phosphate [extracellular space] <-> phosphate [periplasm]

255. (R)-Pantothenate diffusion extracellular to periplasm
   (R)-Pantothenate [extracellular space] <-> (R)-Pantothenate [periplasm]

256. Pantothenate sodium symporter, periplasmatic
   Sodium [periplasm] + (R)-Pantothenate [periplasm] -> Sodium [cytosol] + (R)-Pantothenate [cytosol]

257. Diphosphate export via proton symport, periplasmatic
   H+ [cytosol] + Diphosphate [cytosol] -> H+ [periplasm] + Diphosphate [periplasm]

258. Diphosphate diffusion extracellular to periplasm
   Diphosphate [extracellular space] <-> Diphosphate [periplasm]

259. L-proline diffusion extracellular to periplasm
   L-proline [extracellular space] <-> L-proline [periplasm]

260. Transport of Proline via Pat4, periplasmatic
   L-proline [periplasm] <-> L-proline [cytosol]

261. L-proline transport via ABC system, periplasmatic
   ATP [cytosol] + H2O [cytosol] + L-proline [periplasm] -> ADP [cytosol] + H+ [cytosol] + phosphate [cytosol] + L-proline [cytosol]

262. L proline transport in via proton symport, periplasmatic
   H+ [periplasm] + L-proline [periplasm] -> H+ [cytosol] + L-proline [cytosol]

263. Na+/Proline-L Symporter, periplasmatic
   Sodium [periplasm] + L-proline [periplasm] -> Sodium [cytosol] + L-proline [cytosol]

264. Putrescine diffusion extracellular to periplasm
   Putrescine [extracellular space] <-> Putrescine [periplasm]

265. putrescine transport in via proton symport, periplasmatic
   H+ [periplasm] + Putrescine [periplasm] <-> H+ [cytosol] + Putrescine [cytosol]

266. Salicin diffusion extracellular to periplasm
   Salicin [extracellular space] <-> Salicin [periplasm]

267. salicin transport via PEP:Pyr PTS, periplasmatic
   Phosphoenolpyruvate [cytosol] + Salicin [periplasm] -> Pyruvate [cytosol] + Salicin 6-phosphate [cytosol]

268. D-glucitol diffusion extracellular to periplasm
   D-glucitol [extracellular space] <-> D-glucitol [periplasm]

269. D sorbitol transport via PEPPyr PTS, periplasmatic
   Phosphoenolpyruvate [cytosol] + D-glucitol [periplasm] -> Pyruvate [cytosol] + D-Sorbitol 6-phosphate [cytosol]

270. D-serine diffusion extracellular to periplasm
   D-serine [extracellular space] <-> D-serine [periplasm]

271. d_Serine transport via proton symport, periplasmatic
   H+ [periplasm] + D-serine [periplasm] <-> H+ [cytosol] + D-serine [cytosol]

272. L-serine diffusion extracellular to periplasm
   L-serine [extracellular space] <-> L-serine [periplasm]

273. L-serine reversible transport via proton symport, periplasmatic
   H+ [periplasm] + L-serine [periplasm] <-> H+ [cytosol] + L-serine [cytosol]

274. sulfate diffusion extracellular to periplasm
   sulfate [extracellular space] <-> sulfate [periplasm]

275. sulfate transport in via proton symport, periplasmatic
   H+ [periplasm] + sulfate [periplasm] <-> H+ [cytosol] + sulfate [cytosol]

276. sulfate transport via ABC system, periplasmatic, EC 3.6.3.25
   ATP [cytosol] + H2O [cytosol] + sulfate [periplasm] -> ADP [cytosol] + H+ [cytosol] + phosphate [cytosol] + sulfate [cytosol]

277. Spermidine diffusion extracellular to periplasm
   Spermidine [extracellular space] <-> Spermidine [periplasm]

278. spermidine transport via ABC system, periplasmatic, EC 3.6.3.31
   ATP [cytosol] + H2O [cytosol] + Spermidine [periplasm] -> ADP [cytosol] + H+ [cytosol] + phosphate [cytosol] + Spermidine [cytosol]

279. Succinate diffusion extracellular to periplasm
   Succinate [extracellular space] <-> Succinate [periplasm]

280. succinate transport via proton symport (2 H), periplasmatic
   2 H+ [periplasm] + Succinate [periplasm] -> 2 H+ [cytosol] + Succinate [cytosol]

281. Succinate transport via diffusion, periplasmatic
   Succinate [cytosol] <-> Succinate [periplasm]

282. Sucrose diffusion extracellular to periplasm
   Sucrose [extracellular space] <-> Sucrose [periplasm]

283. sucrose transport via PEP:Pyr PTS, periplasmatic
   Phosphoenolpyruvate [cytosol] + Sucrose [periplasm] -> Pyruvate [cytosol] + Sucrose 6-phosphate [cytosol]

284. sulfoacetate diffusion extracellular to periplasm
   sulfoacetate [extracellular space] <-> sulfoacetate [periplasm]

285. sulfoacetate transport via ABC system, periplasmatic
   ATP [cytosol] + H2O [cytosol] + sulfoacetate [periplasm] -> ADP [cytosol] + H+ [cytosol] + phosphate [cytosol] + sulfoacetate [cytosol]

286. Taurine diffusion extracellular to periplasm
   Taurine [extracellular space] <-> Taurine [periplasm]

287. taurine transport via ABC system, periplasmatic, EC 3.6.3.36
   ATP [cytosol] + H2O [cytosol] + Taurine [periplasm] -> ADP [cytosol] + H+ [cytosol] + phosphate [cytosol] + Taurine [cytosol]

288. Thiamin diffusion extracellular to periplasm
   Thiamin [extracellular space] <-> Thiamin [periplasm]

289. Thiamine Transport in via Proton Antiport, periplasmatic
   H+ [cytosol] + Thiamin [periplasm] <-> H+ [periplasm] + Thiamin [cytosol]

290. Trehalose diffusion extracellular to periplasm
   Trehalose [extracellular space] <-> Trehalose [periplasm]

291. trehalose transport via PEP:Pyr PTS, periplasmatic, EC 2.7.1.69
   Phosphoenolpyruvate [cytosol] + Trehalose [periplasm] -> Pyruvate [cytosol] + alpha,alpha-Trehalose 6-phosphate [cytosol]

292. L-tryptophan diffusion extracellular to periplasm
   L-tryptophan [extracellular space] <-> L-tryptophan [periplasm]

293. L-tryptophan reversible transport via proton symport, periplasmatic
   H+ [periplasm] + L-tryptophan [periplasm] <-> H+ [cytosol] + L-tryptophan [cytosol]

294. thiosulfate(2-) diffusion extracellular to periplasm
   thiosulfate(2-) [extracellular space] <-> thiosulfate(2-) [periplasm]

295. thiosulfate transport via ABC system, periplasmatic, EC 3.6.3.25
   ATP [cytosol] + H2O [cytosol] + thiosulfate(2-) [periplasm] -> ADP [cytosol] + H+ [cytosol] + phosphate [cytosol] + thiosulfate(2-) [cytosol]

296. tetradecanoate (n-C14:0) diffusion extracellular to periplasm
   tetradecanoate (n-C14:0) [extracellular space] <-> tetradecanoate (n-C14:0) [periplasm]

297. Tetradecanoate transport via proton symport, periplasmatic
   H+ [periplasm] + tetradecanoate (n-C14:0) [periplasm] -> H+ [cytosol] + tetradecanoate (n-C14:0) [cytosol]

298. L-tyrosine diffusion extracellular to periplasm
   L-tyrosine [extracellular space] <-> L-tyrosine [periplasm]

299. L-tyrosine reversible transport via proton symport, periplasmatic
   H+ [periplasm] + L-tyrosine [periplasm] <-> H+ [cytosol] + L-tyrosine [cytosol]

300. uracil diffusion extracellular to periplasm
   uracil [extracellular space] <-> uracil [periplasm]

301. uracil transport in via proton symport, periplasmatic
   H+ [periplasm] + uracil [periplasm] -> H+ [cytosol] + uracil [cytosol]

302. L-valine diffusion extracellular to periplasm
   L-valine [extracellular space] <-> L-valine [periplasm]

303. L-valine reversible transport via proton symport, periplasmatic
   H+ [periplasm] + L-valine [periplasm] <-> H+ [cytosol] + L-valine [cytosol]

304. L-Valine Transport in via Sodium Symport, periplasmatic
   Sodium [periplasm] + L-valine [periplasm] -> Sodium [cytosol] + L-valine [cytosol]

305. Xanthine diffusion extracellular to periplasm
   Xanthine [extracellular space] <-> Xanthine [periplasm]

306. xanthine transport in via proton symport, periplasmatic
   H+ [periplasm] + Xanthine [periplasm] -> H+ [cytosol] + Xanthine [cytosol]